Organism: Methylocystis hirsuta. Proteins placed by automatic annotation (unreviewed entries).

Sub-pathway: FAD from FMN
Step 1 of 1: FAD synthase (EC 2.7.7.2); riboflavin kinase (EC 2.7.1.26). Genes: D1O30_01285 (A0A3M9XKL4)
  FMN + ATP + H(+) = FAD + diphosphate [RHEA:17237]
  riboflavin + ATP = FMN + ADP + H(+) [RHEA:14357]

Pathway: FAD biosynthesis (cofactor biosynthesis) in Methylocystis hirsuta.
